Organism: Streptomyces fungicidicus. Proteins placed by automatic annotation (unreviewed entries).

Sub-pathway: CO(2) and formate from oxalate
Step 1 of 2: formyl-CoA transferase (EC 2.8.3.16). Genes: frc (CNQ36_27650, A0A494VAS6)
  formyl-CoA + oxalate = oxalyl-CoA + formate [RHEA:16545]

Pathway: oxalate degradation (metabolic intermediate degradation) in Streptomyces fungicidicus.
